MapMan bin: RNA biosynthesis > RNA polymerase II-dependent transcription > transcription elongation > ELONGATOR transcription elongation complex
Species: Populus trichocarpa
Database: MapMan bin assignment (PLAZA 5.0)
Identifier: 15.3.5.2
Parent bin: RNA biosynthesis > RNA polymerase II-dependent transcription > transcription elongation
Child terms with annotated genes: RNA biosynthesis > RNA polymerase II-dependent transcription > transcription elongation > ELONGATOR transcription elongation complex > component ELP1 (2); RNA biosynthesis > RNA polymerase II-dependent transcription > transcription elongation > ELONGATOR transcription elongation complex > component ELP2 (1); RNA biosynthesis > RNA polymerase II-dependent transcription > transcription elongation > ELONGATOR transcription elongation complex > component ELP3 (2); RNA biosynthesis > RNA polymerase II-dependent transcription > transcription elongation > ELONGATOR transcription elongation complex > component ELP4 (1); RNA biosynthesis > RNA polymerase II-dependent transcription > transcription elongation > ELONGATOR transcription elongation complex > component ELP5 (2); RNA biosynthesis > RNA polymerase II-dependent transcription > transcription elongation > ELONGATOR transcription elongation complex > component ELP6 (1); RNA biosynthesis > RNA polymerase II-dependent transcription > transcription elongation > ELONGATOR transcription elongation complex > associated regulatory component DRL1 (1)

RNA biosynthesis > RNA polymerase II-dependent transcription > transcription elongation > ELONGATOR transcription elongation complex > component ELP1 (2):
LOC7457930, LOC7458593

RNA biosynthesis > RNA polymerase II-dependent transcription > transcription elongation > ELONGATOR transcription elongation complex > component ELP2 (1):
- LOC7475561 (elongator complex protein 2)

RNA biosynthesis > RNA polymerase II-dependent transcription > transcription elongation > ELONGATOR transcription elongation complex > component ELP3 (2):
- LOC7454685 (elongator complex protein 3)
- LOC7458084 (elongator complex protein 3-like)

RNA biosynthesis > RNA polymerase II-dependent transcription > transcription elongation > ELONGATOR transcription elongation complex > component ELP4 (1):
LOC7474439

RNA biosynthesis > RNA polymerase II-dependent transcription > transcription elongation > ELONGATOR transcription elongation complex > component ELP5 (2):
LOC18099485, LOC18110001

RNA biosynthesis > RNA polymerase II-dependent transcription > transcription elongation > ELONGATOR transcription elongation complex > component ELP6 (1):
- LOC7457897 (elongator complex protein 6)

RNA biosynthesis > RNA polymerase II-dependent transcription > transcription elongation > ELONGATOR transcription elongation complex > associated regulatory component DRL1 (1):
LOC7471051
